Pyridoxine 5'-phosphate biosynthesis in Amycolatopsis decaplanina DSM 44594

Class: Cofactor biosynthesis. Proteins placed by automatic annotation (unreviewed entries).

Sub-pathway: pyridoxine 5'-phosphate from D-erythrose 4-phosphate
Step 3 of 5: phosphoserine transaminase (EC 2.6.1.52). Genes: serC (H074_27578, M2X0G5)
  4-(phosphooxy)-L-threonine + 2-oxoglutarate = (R)-3-hydroxy-2-oxo-4-phosphooxybutanoate + L-glutamate [RHEA:16573]
  O-phospho-L-serine + 2-oxoglutarate = 3-phosphooxypyruvate + L-glutamate [RHEA:14329]
